ethylene glycol degradation in Candidatus Alloclostridium intestinigallinarum
Subsystem of Alloclostridium_intestinigallinarum_corn_gapFilled_adapted (ParkinsonLab/Chicken_microbiome), a genome-scale metabolic model of Candidatus Alloclostridium intestinigallinarum. It holds 4 reactions and 1 gene.

1. 1,2-Ethanediol:NAD+ oxidoreductase (rxn01305_c0), EC 1.1.1.77
   NAD + 1,2-Ethanediol <=> H+ + NADH + Glycolaldehyde  (cytosol)
   Genes: k141_473_1555_344

2. Propane-1,2-diol:NAD+ oxidoreductase (rxn01615_c0), EC 1.1.1.77
   NAD + 1,2-Propanediol <=> H+ + NADH + L-Lactaldehyde  (cytosol)
   Genes: k141_473_1555_344

3. (S)-Propane-1,2-diol:NAD+ oxidoreductase (rxn15317_c0), EC 1.1.1.77
   NAD + (2S)-propane-1,2-diol <=> H+ + NADH + L-Lactaldehyde  (cytosol)
   Genes: k141_473_1555_344

4. (R)-Propane-1,2-diol:NAD+ oxidoreductase (rxn02209_c0), EC 1.1.1.77
   NAD + (R)-1,2-Propanediol <=> H+ + NADH + D-Lactaldehyde  (cytosol)
   Genes: k141_473_1555_344